A KEGG organism pathway
Organism: Pleuronectes platessa (European plaice) (Eukaryotes > Animals > Fishes > other Teleostei)
Derived from the reference map by orthology, which does not show that the pathway is active here.

[Reaction sequence 1]
1) beta-D-Glucose 6-phosphate => D-Glucono-1,5-lactone 6-phosphate. beta-D-Glucose 6-phosphate + NADP+ <=> D-Glucono-1,5-lactone 6-phosphate + NADPH + H+ (R02736, EC 1.1.1.363, 1.1.1.49). Catalysed by glucose-6-phosphate 1-dehydrogenase: 128442212, 128442934; hexose-6-phosphate dehydrogenase: h6pd (128461668). Alternatively: beta-D-Glucose 6-phosphate + NAD+ <=> D-Glucono-1,5-lactone 6-phosphate + NADH + H+ (R10907, EC 1.1.1.363). Catalysed by glucose-6-phosphate 1-dehydrogenase: 128442212, 128442934.
2) D-Glucono-1,5-lactone 6-phosphate => 6-Phospho-D-gluconate. D-Glucono-1,5-lactone 6-phosphate + H2O <=> 6-Phospho-D-gluconate (R02035, EC 3.1.1.31). Catalysed by 6-phosphogluconolactonase: pgls (128458416); hexose-6-phosphate dehydrogenase: h6pd.
3) 6-Phospho-D-gluconate => D-Ribulose 5-phosphate. 6-Phospho-D-gluconate + NADP+ <=> D-Ribulose 5-phosphate + CO2 + NADPH + H+ (R01528, EC 1.1.1.44). Catalysed by 6-phosphogluconate dehydrogenase: pgd (128442544). Alternatively: 6-Phospho-D-gluconate + NAD+ <=> D-Ribulose 5-phosphate + CO2 + NADH + H+ (R10221, EC 1.1.1.343). Catalysed by 6-phosphogluconate dehydrogenase: pgd.
4) D-Ribulose 5-phosphate <=> D-Xylulose 5-phosphate (R01529, EC 5.1.3.1). Catalysed by ribulose-phosphate 3-epimerase: rpe (128455581).
5) From the product of step 3: D-Ribulose 5-phosphate <=> D-Ribose 5-phosphate. D-Ribose 5-phosphate <=> D-Ribulose 5-phosphate (R01056, EC 5.3.1.6). Catalysed by ribose 5-phosphate isomerase A: rpia (128450335).
6) D-Ribose 5-phosphate + D-Xylulose 5-phosphate <=> Sedoheptulose 7-phosphate + D-Glyceraldehyde 3-phosphate. Sedoheptulose 7-phosphate + D-Glyceraldehyde 3-phosphate <=> D-Ribose 5-phosphate + D-Xylulose 5-phosphate (R01641, EC 2.2.1.1). Catalysed by transketolase: 128442692, tktb (128443140), 128461478.
7) Sedoheptulose 7-phosphate + D-Glyceraldehyde 3-phosphate <=> D-Erythrose 4-phosphate + D-Fructose 6-phosphate (R08575, EC 2.2.1.2). Catalysed by transaldolase: taldo1 (128437410).
8) D-Erythrose 4-phosphate + D-Xylulose 5-phosphate <=> D-Fructose 6-phosphate + D-Glyceraldehyde 3-phosphate. D-Fructose 6-phosphate + D-Glyceraldehyde 3-phosphate <=> D-Erythrose 4-phosphate + D-Xylulose 5-phosphate (R01067, EC 2.2.1.1). Catalysed by transketolase: 128442692, tktb, 128461478.
9) D-Fructose 6-phosphate <=> alpha-D-Glucose 6-phosphate. alpha-D-Glucose 6-phosphate <=> D-Fructose 6-phosphate (R13199, EC 5.3.1.9). Catalysed by glucose-6-phosphate isomerase: gpib (128441361), gpia (128444898).
10) alpha-D-Glucose 6-phosphate <=> beta-D-Glucose 6-phosphate (R02739, EC 5.3.1.9). Catalysed by glucose-6-phosphate isomerase: gpib, gpia.

[Further reactions]
- D-Fructose 6-phosphate => D-Fructose 1,6-bisphosphate. ATP + D-Fructose 6-phosphate <=> ADP + D-Fructose 1,6-bisphosphate (R00756, EC 2.7.1.11). Catalysed by 6-phosphofructokinase 1: pfkpa (128425565), 128442520, 128454808, pfkla (128455695), pfkmb (128457017).
- D-Fructose 1,6-bisphosphate <=> D-Glyceraldehyde 3-phosphate. D-Fructose 1,6-bisphosphate <=> Glycerone phosphate + D-Glyceraldehyde 3-phosphate (R01068, EC 4.1.2.13). Catalysed by fructose-bisphosphate aldolase, class I: 128426781, aldoca (128440192), aldob (128445912), aldocb (128456989).
- D-Ribose 5-phosphate <=> 5-Phospho-alpha-D-ribose 1-diphosphate. ATP + D-Ribose 5-phosphate <=> AMP + 5-Phospho-alpha-D-ribose 1-diphosphate (R01049, EC 2.7.6.1). Catalysed by ribose-phosphate pyrophosphokinase: 128430883, prps1b (128446296).
- D-Fructose 1,6-bisphosphate => D-Fructose 6-phosphate. D-Fructose 1,6-bisphosphate + H2O <=> D-Fructose 6-phosphate + Orthophosphate (R00762, EC 3.1.3.11). Catalysed by fructose-1,6-bisphosphatase I: fbp1a (128438721), fbp2 (128438722), 128462338.
- alpha-D-Glucose 6-phosphate <=> beta-D-Fructose 6-phosphate (R02740, EC 5.3.1.9). Catalysed by glucose-6-phosphate isomerase: gpib, gpia.
- D-Gluconic acid => 6-Phospho-D-gluconate. ATP + D-Gluconic acid <=> ADP + 6-Phospho-D-gluconate (R01737, EC 2.7.1.12). Catalysed by gluconokinase: 128438784.
- D-Glycerate => 2-Phospho-D-glycerate. D-Glycerate + ATP <=> 2-Phospho-D-glycerate + ADP (R08572, EC 2.7.1.165). Catalysed by glycerate 2-kinase: glyctk (128451009).
- D-Glucono-1,5-lactone => D-Gluconic acid. D-Glucono-1,5-lactone + H2O <=> D-Gluconic acid (R01519, EC 3.1.1.17). Catalysed by gluconolactonase: rgn (128431058).
- D-Ribose <=> D-Ribose 5-phosphate. ATP + D-Ribose <=> ADP + D-Ribose 5-phosphate (R01051, EC 2.7.1.15). Catalysed by ribokinase: rbks (128450406).
- alpha-D-Ribose 1-phosphate <=> D-Ribose 5-phosphate (R01057, EC 5.4.2.2, 5.4.2.7). Catalysed by phosphoglucomutase: pgm1 (128448494), 128454525; phosphoglucomutase / phosphopentomutase: pgm2 (128431343).
- Sedoheptulose => Sedoheptulose 7-phosphate. ATP + Sedoheptulose <=> ADP + Sedoheptulose 7-phosphate (R01844, EC 2.7.1.14). Catalysed by sedoheptulokinase: shpk (128457520).
- 2-Deoxy-D-ribose 1-phosphate <=> 2-Deoxy-D-ribose 5-phosphate (R02749, EC 5.4.2.7). Catalysed by phosphoglucomutase / phosphopentomutase: pgm2.
- 2-Deoxy-D-ribose 5-phosphate <=> D-Glyceraldehyde 3-phosphate. 2-Deoxy-D-ribose 5-phosphate <=> D-Glyceraldehyde 3-phosphate + Acetaldehyde (R01066, EC 4.1.2.4). Catalysed by deoxyribose-phosphate aldolase: dera (128429014).
- Deoxyribose <=> 2-Deoxy-D-ribose 5-phosphate. 2-Deoxy-D-ribose 5-phosphate + ADP <=> Deoxyribose + ATP (R02750, EC 2.7.1.15). Catalysed by ribokinase: rbks.

The pathway described above: Pentose phosphate pathway - Pleuronectes platessa (European plaice)
KEGG pathway pplt00030
Class: Metabolism > Carbohydrate metabolism

[Modules complete in this genome]
- Pentose phosphate pathway (Pentose phosphate cycle) (M00004)
- PRPP biosynthesis, ribose-5P => PRPP (M00005)
- Pentose phosphate pathway, oxidative phase, glucose-6P => ribulose-5P (M00006)
- Pentose phosphate pathway, non-oxidative phase, fructose-6P => ribose-5P (M00007)
